Organism: Equus caballus

Receptors in cell-cell communication lists:
ITGA3: listed by ConnectomeDB2025; inferred from the human pair; PMID 12887919, 16326706
ITGB1: listed by ConnectomeDB2025; inferred from the human pair; PMID 12887919, 16326706
MMP14: listed by ConnectomeDB2025; inferred from the human pair; PMID 18055817
MMP2: listed by ConnectomeDB2025; inferred from the human pair; PMID 12755684, 14631378

Ligand: TIMP2
Protein name: Metalloproteinase inhibitor 2 (Fragment)